# Vesicle trafficking > post-Golgi trafficking > target membrane fusion > membrane fusion complexes > Qb-type SNARE components > Sec20-group component

Organism: Saccharum spontaneum
Source: MapMan bin assignment (PLAZA 5.0)

Genes assigned to this bin (4):
Sspon.01G0044610-1B, Sspon.04G0013960-1A, Sspon.04G0013960-2B, Sspon.01G0044610-2C

Identifier: 22.3.5.1.2.5
Parent bin: Vesicle trafficking > post-Golgi trafficking > target membrane fusion > membrane fusion complexes > Qb-type SNARE components
